One subsystem of EMBL GEMs Granulicella tundricola MP5ACTX9, a genome-scale metabolic model of Granulicella tundricola MP5ACTX9: 3 reactions and 3 genes.
The model file names no subsystems; reactions are grouped by the subsystem or pathway that their identifiers have in BiGG, VMH, KEGG or MetaCyc, so a group may be only a fragment of its pathway.

reaction | equation | compartment | EC | gene rule | PMID
Acyl-CoA dehydrogenase (butanoyl-CoA) | Crotonoyl-CoA + H+ + NADH -> Butanoyl-CoA + NAD+ | cytosol | 1.3.99.2 | WP_013580501.1 or WP_013580814.1 | -
Acyl-CoA dehydrogenase (hexanoyl-CoA) | H+ + Trans-Hex-2-enoyl-CoA + NADH -> Hexanoyl-CoA (n-C6:0CoA) + NAD+ | cytosol | 1.3.1.44 | WP_013580814.1 | -
Fatty acid  CoA ligase  tetradecanoate | ATP + CoA + Tetradecanoate (n-C14:0) -> AMP + Diphosphate + Tetradecanoyl-CoA (n-C14:0CoA) | cytosol | - | WP_013572749.1 | -

Genes: WP_013580501.1, WP_013580814.1, WP_013572749.1

Subsystem: Fatty Acid Degradation